MapMan bin: DNA damage response > mismatch repair (MMR) > MSH2-x mismatch repair heterodimer components > component MSH3
Species: Brachypodium distachyon
Database: MapMan bin assignment (PLAZA 5.0)
Identifier: 14.7.1.2
Parent bin: DNA damage response > mismatch repair (MMR) > MSH2-x mismatch repair heterodimer components

Genes assigned to this bin (1):
- LOC100824247 (DNA mismatch repair protein MSH3)
